Organism: Nocardioides luti. Proteins placed by automatic annotation (unreviewed entries).

Sub-pathway: D-alanine from L-alanine
Step 1 of 1: alanine racemase (EC 5.1.1.1). Genes: H5V45_15825 (A0A7X0VBL1)
  L-alanine = D-alanine [RHEA:20249]

Pathway: D-alanine biosynthesis (amino-acid biosynthesis) in Nocardioides luti.
